Methionine Metabolism in Gilvimarinus polysaccharolyticus YN3
Subsystem of EMBL GEMs Gilvimarinus polysaccharolyticus YN3, a genome-scale metabolic model of Gilvimarinus polysaccharolyticus YN3. It holds 11 reactions and 11 genes.
The model file names no subsystems; reactions are grouped by the subsystem or pathway that their identifiers have in BiGG, VMH, KEGG or MetaCyc, so a group may be only a fragment of its pathway.

1. Homoserine O trans acetylase, EC 2.3.1.31
   Acetyl-CoA + L-Homoserine <-> CoA + O Acetyl L homoserine  (cytosol)
   Genes: WP_049722797.1 and WP_049722798.1

2. O acetylhomoserine  thiol  lyase, EC 2.5.1.49
   Hydrogen sulfide + O Acetyl L homoserine -> Acetate + H+ + L-Homocysteine  (cytosol)
   Genes: WP_049722153.1

3. Adenosylhomocysteinase, EC 3.3.1.1
   S-Adenosyl-L-homocysteine + H2O <-> Adenosine + L-Homocysteine  (cytosol)
   Genes: WP_049723227.1

4. Methionine synthase, EC 2.1.1.13
   5-Methyltetrahydrofolate + L-Homocysteine -> H+ + L-Methionine + 5,6,7,8-Tetrahydrofolate  (cytosol)
   Genes: WP_049721212.1 or WP_049722188.1

5. Methionine adenosyltransferase, EC 2.5.1.6
   ATP + H2O + L-Methionine -> S-Adenosyl-L-methionine + Phosphate + Diphosphate  (cytosol)
   Genes: WP_049723226.1

6. Cytosine 5 methyltransferase, EC 2.1.1.37
   S-Adenosyl-L-methionine + Cytosine <-> S-Adenosyl-L-homocysteine + H+ + 5-Methylcytosine  (cytosol)

7. Methionine oxidation (spontaneous)
   Hydrogen peroxide + L-Methionine -> H2O + L-Methionine Sulfoxide  (cytosol)
   Genes: none (spontaneous)

8. L-methionine-S-oxide reductase, EC 1.8.4.14
   L-Methionine Sulfoxide + Reduced thioredoxin -> H2O + L-Methionine + Oxidized thioredoxin  (cytosol)
   Genes: (WP_049721642.1 and WP_049721763.1) or (WP_049721642.1 and WP_049722802.1)

9. Methionine oxidation 2 (spontaneous)
   Hydrogen peroxide + L-Methionine -> H2O + L-methionine-R-sulfoxide  (cytosol)
   Genes: none (spontaneous)

10. L-methionine-R-sulfoxide reductase, EC 1.8.4.14
   L-methionine-R-sulfoxide + Reduced thioredoxin -> H2O + L-Methionine + Oxidized thioredoxin  (cytosol)
   Genes: WP_049723815.1 or (WP_049721763.1 and WP_049723815.1) or (WP_049722802.1 and WP_049723815.1)

11. METS, EC 2.1.1.13
   5-Methyltetrahydrofolate + L-Homocysteine -> L-Methionine + 5,6,7,8-Tetrahydrofolate  (cytosol)
   Genes: WP_049721212.1 or WP_049722188.1

Genes: WP_049723227.1, WP_049722153.1, WP_049722797.1, WP_049722798.1, WP_049723226.1, WP_049721212.1, WP_049722188.1, WP_049721642.1, WP_049721763.1, WP_049722802.1, WP_049723815.1